L-isoleucine biosynthesis in Acer yangbiense

Class: Amino-acid biosynthesis. Proteins placed by automatic annotation (unreviewed entries).

Sub-pathway: 2-oxobutanoate from L-threonine
Step 1 of 1: threonine ammonia-lyase (EC 4.3.1.19). Genes: EZV62_016203 (A0A5C7HNI6), EZV62_002294 (A0A5C7IWW1)
  L-threonine = 2-oxobutanoate + NH4(+) [RHEA:22108]

Sub-pathway: L-isoleucine from 2-oxobutanoate
Step 1 of 4: acetolactate synthase (EC 2.2.1.6). Genes: EZV62_024303 (A0A5C7H4W7)
  2 pyruvate + H(+) = (2S)-2-acetolactate + CO2 [RHEA:25249]
Step 2 of 4: ketol-acid reductoisomerase (NADP(+)) (EC 1.1.1.86); ketol-acid reductoisomerase [NAD(P)(+)] (EC 1.1.1.383). Genes: EZV62_020307 (A0A5C7HDS1)
  (2R)-2,3-dihydroxy-3-methylbutanoate + NADP(+) = (2S)-2-acetolactate + NADPH + H(+) [RHEA:22068]
  (2R,3R)-2,3-dihydroxy-3-methylpentanoate + NADP(+) = (S)-2-ethyl-2-hydroxy-3-oxobutanoate + NADPH + H(+) [RHEA:13493]

Not placed at a step:
Other members. Genes: EZV62_028043 (A0A5C7GPK8), EZV62_026855 (A0A5C7GS21), EZV62_026859 (A0A5C7GSL2), EZV62_027739 (A0A5C7GVB7), EZV62_014038 (A0A5C7HRM4), EZV62_001574 (A0A5C7IUY0)
